Pathway: Alanine, aspartate and glutamate metabolism - Burkholderia vietnamiensis G4
KEGG pathway bvi00250
Organism: Burkholderia vietnamiensis G4 (Prokaryotes > Bacteria > Betaproteobacteria > Burkholderia)
Projected from a reference pathway through KEGG orthologs, so not all of it need apply to this organism.
Class: Metabolism > Amino acid metabolism

[GABA (gamma-Aminobutyrate) shunt (module M00027, partly present)]
1) L-Glutamate => 4-Aminobutanoate. Reaction R00261. No gene is listed for this step.
2) 4-Aminobutanoate <=> Succinate semialdehyde. 4-Aminobutanoate + 2-Oxoglutarate <=> Succinate semialdehyde + L-Glutamate (R01648, EC 2.6.1.19). Catalysed by 4-aminobutyrate aminotransferase: Bcep1808_3589. Alternatively: 4-Aminobutanoate + Pyruvate <=> Succinate semialdehyde + L-Alanine (R10178, EC 2.6.1.96). Catalysed by 4-aminobutyrate---pyruvate transaminase: Bcep1808_6662.
3) Succinate semialdehyde => Succinate. Succinate semialdehyde + NAD+ + H2O <=> Succinate + NADH + H+ (R00713, EC 1.2.1.16). Catalysed by succinate-semialdehyde dehydrogenase / glutarate-semialdehyde dehydrogenase: Bcep1808_6431, Bcep1808_4941, Bcep1808_4963, Bcep1808_3590, Bcep1808_5591. Alternatively: Succinate semialdehyde + NADP+ + H2O <=> Succinate + NADPH + H+ (R00714, EC 1.2.1.16, 1.2.1.79). Catalysed by succinate-semialdehyde dehydrogenase / glutarate-semialdehyde dehydrogenase: Bcep1808_6431, Bcep1808_4941, Bcep1808_4963, Bcep1808_3590, Bcep1808_5591.

[Further reactions]
  L-Glutamate <=> Ammonia + 2-Oxoglutarate. L-Glutamate + NAD+ + H2O <=> 2-Oxoglutarate + Ammonia + NADH + H+ (R00243, EC 1.4.1.2, 1.4.1.3). Catalysed by glutamate dehydrogenase (NAD(P)+): Bcep1808_0634; glutamate dehydrogenase: Bcep1808_5206.
  L-Glutamate <=> Ammonia + 2-Oxoglutarate. L-Glutamate + NADP+ + H2O <=> 2-Oxoglutarate + Ammonia + NADPH + H+ (R00248, EC 1.4.1.13, 1.4.1.3). Catalysed by glutamate dehydrogenase (NAD(P)+): Bcep1808_0634; glutamate synthase (NADPH) large chain: Bcep1808_0384; glutamate synthase (NADPH) small chain: Bcep1808_0385.
  L-Glutamine + 2-Oxoglutarate => L-Glutamate. 2 L-Glutamate + NADP+ <=> L-Glutamine + 2-Oxoglutarate + NADPH + H+ (R00114, EC 1.4.1.13). Catalysed by glutamate synthase (NADPH) large chain: Bcep1808_0384; glutamate synthase (NADPH) small chain: Bcep1808_0385.
  L-Glutamate => L-Glutamine. ATP + L-Glutamate + Ammonia <=> ADP + Orthophosphate + L-Glutamine (R00253, EC 6.3.1.2). Catalysed by glutamine synthetase: Bcep1808_2228, Bcep1808_2237, Bcep1808_3080, Bcep1808_5375, Bcep1808_6787.
  L-Glutamine => Ammonia + L-Glutamate. L-Glutamine + H2O <=> L-Glutamate + Ammonia (R00256, EC 3.5.1.2, 6.3.5.5). Catalysed by glutaminase: Bcep1808_3320; carbamoyl-phosphate synthase large subunit: Bcep1808_1245; carbamoyl-phosphate synthase small subunit: Bcep1808_1243.
  L-Glutamine => Carbamoyl phosphate. 2 ATP + L-Glutamine + HCO3- + H2O <=> 2 ADP + Orthophosphate + L-Glutamate + Carbamoyl phosphate (R00575, EC 6.3.5.5). Catalysed by carbamoyl-phosphate synthase large subunit: Bcep1808_1245; carbamoyl-phosphate synthase small subunit: Bcep1808_1243.
  L-Glutamine => D-Glucosamine 6-phosphate. L-Glutamine + D-Fructose 6-phosphate <=> L-Glutamate + D-Glucosamine 6-phosphate (R00768, EC 2.6.1.16). Catalysed by glutamine---fructose-6-phosphate transaminase (isomerizing): Bcep1808_3983, Bcep1808_2927, Bcep1808_3070, Bcep1808_4144, Bcep1808_4660.
  L-Glutamine => 5-Phosphoribosylamine. 5-Phosphoribosylamine + Diphosphate + L-Glutamate <=> L-Glutamine + 5-Phospho-alpha-D-ribose 1-diphosphate + H2O (R01072, EC 2.4.2.14). Catalysed by amidophosphoribosyltransferase: Bcep1808_4469.
  (S)-1-Pyrroline-5-carboxylate <=> L-Glutamate. (S)-1-Pyrroline-5-carboxylate + NAD+ + 2 H2O <=> L-Glutamate + NADH + H+ (R00707, EC 1.2.1.88). Catalysed by RHH-type transcriptional regulator, proline utilization regulon repressor / proline dehydrogenase / delta 1-pyrroline-5-carboxylate dehydrogenase: Bcep1808_0122.
  (S)-1-Pyrroline-5-carboxylate <=> L-Glutamate. (S)-1-Pyrroline-5-carboxylate + NADP+ + 2 H2O <=> L-Glutamate + NADPH + H+ (R00708, EC 1.2.1.88). Catalysed by RHH-type transcriptional regulator, proline utilization regulon repressor / proline dehydrogenase / delta 1-pyrroline-5-carboxylate dehydrogenase: Bcep1808_0122.
  L-Alanine <=> Pyruvate. L-Alanine + 2-Oxoglutarate <=> Pyruvate + L-Glutamate (R00258, EC 2.6.1.2). Catalysed by alanine-synthesizing transaminase: Bcep1808_1782.
  Pyruvate => L-Alanine. L-Alanine + NAD+ + H2O <=> Pyruvate + Ammonia + NADH + H+ (R00396, EC 1.4.1.1). Catalysed by alanine dehydrogenase: Bcep1808_4791.
  L-Aspartate => Oxaloacetate. L-Aspartate + H2O + Oxygen <=> Oxaloacetate + Ammonia + Hydrogen peroxide (R00357, EC 1.4.3.16). Catalysed by L-aspartate oxidase: Bcep1808_2582.
  L-Asparagine => L-Aspartate. L-Asparagine + H2O <=> L-Aspartate + Ammonia (R00485, EC 3.5.1.1). Catalysed by L-asparaginase: Bcep1808_1806; L-asparaginase / beta-aspartyl-peptidase: Bcep1808_4718.
  L-Aspartate => Fumarate. L-Aspartate <=> Fumarate + Ammonia (R00490, EC 4.3.1.1). Catalysed by aspartate ammonia-lyase: Bcep1808_4633.
  L-Aspartate <=> L-Asparagine. ATP + L-Aspartate + L-Glutamine + H2O <=> AMP + Diphosphate + L-Asparagine + L-Glutamate (R00578, EC 6.3.5.4). Catalysed by asparagine synthase (glutamine-hydrolysing): Bcep1808_5331.
  L-Aspartate => N6-(1,2-Dicarboxyethyl)-AMP. GTP + IMP + L-Aspartate <=> GDP + Orthophosphate + N6-(1,2-Dicarboxyethyl)-AMP (R01135, EC 6.3.4.4). Catalysed by adenylosuccinate synthase: Bcep1808_5488, Bcep1808_1728.
  N6-(1,2-Dicarboxyethyl)-AMP => Fumarate. N6-(1,2-Dicarboxyethyl)-AMP <=> Fumarate + AMP (R01083, EC 4.3.2.2). Catalysed by adenylosuccinate lyase: Bcep1808_0632.
  L-Aspartate => N-Carbamoyl-L-aspartate. Carbamoyl phosphate + L-Aspartate <=> Orthophosphate + N-Carbamoyl-L-aspartate (R01397, EC 2.1.3.2). Catalysed by aspartate carbamoyltransferase catalytic subunit: Bcep1808_5307, Bcep1808_0801.
  L-Aspartate => N-(L-Arginino)succinate. ATP + L-Citrulline + L-Aspartate <=> AMP + Diphosphate + N-(L-Arginino)succinate (R01954, EC 6.3.4.5). Catalysed by argininosuccinate synthase: Bcep1808_4112.
  N-(L-Arginino)succinate => Fumarate. N-(L-Arginino)succinate <=> Fumarate + L-Arginine (R01086, EC 4.3.2.1). Catalysed by argininosuccinate lyase: Bcep1808_5167, Bcep1808_2513.
